# Glycosphingolipid biosynthesis - lacto and neolacto series - Homarus americanus (American lobster)
KEGG pathway hame00601
Organism: Homarus americanus (American lobster) (Eukaryotes > Animals > other Arthropods > Crustaceans)
The steps and any description are KEGG's general ones. This genome's genes are matched to them by orthology.
Class: Metabolism > Glycan biosynthesis and metabolism

[Reactions]
* Lc3Cer => Lc4Cer. UDP-D-galactose + Lc3Cer <=> UDP + Lc4Cer (R06006, EC 2.4.1.86). Catalysed by beta-1,3-galactosyltransferase 5: 121854418; beta-1,3-galactosyltransferase 1: 121875528, 121877317; beta-1,3-galactosyltransferase 2: 121860552, 121862481, 121876130, 121876887.
* Lc3Cer => Paragloboside. UDP-D-galactose + Lc3Cer <=> UDP + Paragloboside (R05977, EC 2.4.1.-). Catalysed by beta-1,4-galactosyltransferase 3: 121871952.
* 3'-isoLM1 => Fuc-3'-isoLM1. GDP-L-fucose + 3'-isoLM1 <=> GDP + Fuc-3'-isoLM1 (R06165, EC 2.4.1.65). Catalysed by galactoside 3(4)-fucosyltransferase 3: 121876812.
* Lc4Cer => Fuc-Lc4Cer. GDP-L-fucose + Lc4Cer <=> GDP + Fuc-Lc4Cer (R06155, EC 2.4.1.65). Catalysed by galactoside 3(4)-fucosyltransferase 3: 121876812.
* Lc4Cer => IV2Fuc-Lc4Cer. GDP-L-fucose + Lc4Cer <=> GDP + IV2Fuc-Lc4Cer (R06156, EC 2.4.1.69). Catalysed by galactoside 2-L-fucosyltransferase 1/2: 121857928, 121859712, 121865565, 121873191, 121876429, 121878319.
* IV2Fuc-Lc4Cer => IV2Fuc,III4Fuc-Lc4Cer. GDP-L-fucose + IV2Fuc-Lc4Cer <=> GDP + IV2Fuc,III4Fuc-Lc4Cer (R06163, EC 2.4.1.65). Catalysed by galactoside 3(4)-fucosyltransferase 3: 121876812.
* Type IA glycolipid => ALeb glycolipid. GDP-L-fucose + Type IA glycolipid <=> GDP + ALeb glycolipid (R06162, EC 2.4.1.65). Catalysed by galactoside 3(4)-fucosyltransferase 3: 121876812.
* Type IB glycolipid => BLeb glycolipid. GDP-L-fucose + Type IB glycolipid <=> GDP + BLeb glycolipid (R06164, EC 2.4.1.65). Catalysed by galactoside 3(4)-fucosyltransferase 3: 121876812.
* (Gal)3 (Glc)1 (GlcNAc)1 (Cer)1 => Type IB glycolipid. GDP-L-fucose + G00038 <=> GDP + Type IB glycolipid (R06170, EC 2.4.1.69). Catalysed by galactoside 2-L-fucosyltransferase 1/2: 121857928, 121859712, 121865565, 121873191, 121876429, 121878319.
* nLc5Cer => nLc6Cer. UDP-D-galactose + nLc5Cer <=> UDP + nLc6Cer (R06033, EC 2.4.1.-). Catalysed by beta-1,4-galactosyltransferase 3: 121871952.
* nLc6Cer => VI2Fuc-nLc6. GDP-L-fucose + nLc6Cer <=> GDP + VI2Fuc-nLc6 (R06035, EC 2.4.1.69). Catalysed by galactoside 2-L-fucosyltransferase 1/2: 121857928, 121859712, 121865565, 121873191, 121876429, 121878319.
* VI2Fuc-nLc6 => (Gal)3 (Glc)1 (GlcNAc)2 (LFuc)2 (Cer)1. GDP-L-fucose + VI2Fuc-nLc6 <=> GDP + G00081 (R06076, EC 2.4.1.65). Catalysed by galactoside 3(4)-fucosyltransferase 3: 121876812.
* (Gal)3 (Glc)1 (GlcNAc)2 (LFuc)2 (Cer)1 => Trifucosyl Lewis y. GDP-L-fucose + G00081 <=> GDP + Trifucosyl Lewis y (R06227, EC 2.4.1.65). Catalysed by galactoside 3(4)-fucosyltransferase 3: 121876812.
* nLc6Cer => V3Fuc-nLc6Cer. GDP-L-fucose + nLc6Cer <=> GDP + V3Fuc-nLc6Cer (R06038, EC 2.4.1.65). Catalysed by galactoside 3(4)-fucosyltransferase 3: 121876812.
* V3Fuc-nLc6Cer => V3Fuc,III3Fuc-nLc6Cer. GDP-L-fucose + V3Fuc-nLc6Cer <=> GDP + V3Fuc,III3Fuc-nLc6Cer (R06221, EC 2.4.1.65). Catalysed by galactoside 3(4)-fucosyltransferase 3: 121876812.
* nLc6Cer => III3Fuc-nLc6Cer. GDP-L-fucose + nLc6Cer <=> GDP + III3Fuc-nLc6Cer (R06230, EC 2.4.1.65). Catalysed by galactoside 3(4)-fucosyltransferase 3: 121876812.
* IV3Gala-nLc4-Cer => Type II B antigen. GDP-L-fucose + IV3Gala-nLc4-Cer <=> GDP + Type II B antigen (R06027, EC 2.4.1.-). Catalysed by galactoside 2-L-fucosyltransferase 1/2: 121857928, 121859712, 121865565, 121873191, 121876429, 121878319.
* Type II B antigen => III3,IV2Fuca,IV3Gala-nLc4-Cer. Type II B antigen + GDP-L-fucose <=> III3,IV2Fuca,IV3Gala-nLc4-Cer + GDP (R13174, EC 2.4.1.65). Catalysed by galactoside 3(4)-fucosyltransferase 3: 121876812.
* Paragloboside => IV2Fuc-nLc4Cer. GDP-L-fucose + Paragloboside <=> GDP + IV2Fuc-nLc4Cer (R06024, EC 2.4.1.69). Catalysed by galactoside 2-L-fucosyltransferase 1/2: 121857928, 121859712, 121865565, 121873191, 121876429, 121878319.
* IV2Fuc-nLc4Cer => III3,IV2Fuc-nLc4Cer. GDP-L-fucose + IV2Fuc-nLc4Cer <=> GDP + III3,IV2Fuc-nLc4Cer (R06095, EC 2.4.1.65). Catalysed by galactoside 3(4)-fucosyltransferase 3: 121876812.
* Type II A antigen => III3,IV2Fuca,IV3GalNAca-nLc4-Cer. Type II A antigen + GDP-L-fucose <=> III3,IV2Fuca,IV3GalNAca-nLc4-Cer + GDP (R13173, EC 2.4.1.65). Catalysed by galactoside 3(4)-fucosyltransferase 3: 121876812.
* Paragloboside => III3Fuc-nLc4Cer. GDP-L-fucose + Paragloboside <=> GDP + III3Fuc-nLc4Cer (R06025, EC 2.4.1.65). Catalysed by galactoside 3(4)-fucosyltransferase 3: 121876812.
* Sialyl-3-paragloboside => IV3NeuAc,III3Fuc-nLc4Cer. GDP-L-fucose + Sialyl-3-paragloboside <=> GDP + IV3NeuAc,III3Fuc-nLc4Cer (R06075, EC 2.4.1.65). Catalysed by galactoside 3(4)-fucosyltransferase 3: 121876812.
* Paragloboside => IV4Gala-nLc4-Cer. UDP-D-galactose + Paragloboside <=> UDP + IV4Gala-nLc4-Cer (R11375, EC 2.4.1.228). Catalysed by lactosylceramide 4-alpha-galactosyltransferase: 121855370, 121857490, 121859462, 121859625, 121859627, 121859892, 121866305, 121869219, 121869248, 121872466.
* Gal-TypeIIA glycolipid => Type IIIH glycolipid. GDP-L-fucose + Gal-TypeIIA glycolipid <=> GDP + Type IIIH glycolipid (R06031, EC 2.4.1.69). Catalysed by galactoside 2-L-fucosyltransferase 1/2: 121857928, 121859712, 121865565, 121873191, 121876429, 121878319.
* nLc8Cer => (Gal)4 (Glc)1 (GlcNAc)3 (LFuc)1 (Cer)1. GDP-L-fucose + nLc8Cer <=> GDP + G00084 (R06039, EC 2.4.1.65). Catalysed by galactoside 3(4)-fucosyltransferase 3: 121876812.
* (Gal)4 (Glc)1 (GlcNAc)3 (LFuc)1 (Cer)1 => (Gal)4 (Glc)1 (GlcNAc)3 (LFuc)2 (Cer)1. GDP-L-fucose + G00084 <=> GDP + G00085 (R06222, EC 2.4.1.65). Catalysed by galactoside 3(4)-fucosyltransferase 3: 121876812.
* (Gal)4 (Glc)1 (GlcNAc)3 (LFuc)2 (Cer)1 => (Gal)4 (Glc)1 (GlcNAc)3 (LFuc)3 (Cer)1. GDP-L-fucose + G00085 <=> GDP + G00086 (R06224, EC 2.4.1.65). Catalysed by galactoside 3(4)-fucosyltransferase 3: 121876812.
* (Gal)4 (GalNAc)1 (Glc)1 (GlcNAc)2 (LFuc)1 (Cer)1 => (Gal)4 (GalNAc)1 (Glc)1 (GlcNAc)2 (LFuc)2 (Cer)1. GDP-L-fucose + G00073 <=> GDP + G00074 (R06041, EC 2.4.1.69). Catalysed by galactoside 2-L-fucosyltransferase 1/2: 121857928, 121859712, 121865565, 121873191, 121876429, 121878319.
* GDP-L-fucose + iso-nLc8Cer <=> GDP + Monofucosyllactoisooctaosylceramide (R06085, EC 2.4.1.69). Catalysed by galactoside 2-L-fucosyltransferase 1/2: 121857928, 121859712, 121865565, 121873191, 121876429, 121878319.
* GDP-L-fucose + Monofucosyllactoisooctaosylceramide <=> GDP + G00079 (R06086, EC 2.4.1.69). Catalysed by galactoside 2-L-fucosyltransferase 1/2: 121857928, 121859712, 121865565, 121873191, 121876429, 121878319.
* GDP-L-fucose + iso-nLc8Cer <=> GDP + Monofucosyllactoisooctaosylceramide (R06089, EC 2.4.1.69). Catalysed by galactoside 2-L-fucosyltransferase 1/2: 121857928, 121859712, 121865565, 121873191, 121876429, 121878319.
* GDP-L-fucose + Monofucosyllactoisooctaosylceramide <=> GDP + G00079 (R06090, EC 2.4.1.69). Catalysed by galactoside 2-L-fucosyltransferase 1/2: 121857928, 121859712, 121865565, 121873191, 121876429, 121878319.
